One subsystem of EMBL GEMs Novosphingobium nitrogenifigens DSM 19370, a genome-scale metabolic model of Novosphingobium nitrogenifigens DSM 19370: 3 reactions and 2 genes.
The model file names no subsystems; reactions are grouped by the subsystem or pathway that their identifiers have in BiGG, VMH, KEGG or MetaCyc, so a group may be only a fragment of its pathway.

- Farnesyl diphosphate + 7 Isopentenyl diphosphate -> 7 Diphosphate + All trans Decaprenyl diphosphate in the cytosol. Decaprenyl synthase (EC 2.5.1.91), encoded by WP_008071000.1.
- Isopentenyl diphosphate + All trans Decaprenyl diphosphate -> Diphosphate + Undecaprenyl diphosphate in the cytosol. Undecaprenyl-diphosphate synthase, encoded by WP_008071000.1.
- 2-C-methyl-D-erythritol 2,4-cyclodiphosphate + H+ -> 1-hydroxy-2-methyl-2-(E)-butenyl 4-diphosphate + H2O in the cytosol. 2C-methyl-D-erythritol 2,4 cyclodiphosphate dehydratase, encoded by WP_008069142.1.

Subsystem: Polyprenyl Metabolism